Organism: Homo sapiens

Components:
SHTN1 (Shootin-1, UniProt A0MZ66)
ARHGAP4 (Rho GTPase-activating protein 4, UniProt P98171)
CDC42BPG (Serine/threonine-protein kinase MRCK gamma, UniProt Q6DT37)
LURAP1L (Leucine rich adaptor protein 1-like, UniProt Q8IV03)
FAM167A (Protein FAM167A, UniProt Q96KS9)
TSGA10 (Testis-specific gene 10 protein, UniProt Q9BZW7)
ARHGAP35 (Rho GTPase-activating protein 35, UniProt Q9NRY4)
NYNRIN (Protein NYNRIN, UniProt Q9P2P1)

hu.MAP: huMAP3_07887.1
Evidence: machine learning method evidence used in automatic assertion (ECO:0008004)

Complex: Predicted complex ARHGAP35-ARHGAP4-CDC42BPG-FAM167A and others
Complex Portal accession: CPX-19946